Tyrosine, Tryptophan, and Phenylalanine Metabolism in Desulfobacula toluolica Tol2
Subsystem of EMBL GEMs Desulfobacula toluolica Tol2, a genome-scale metabolic model of Desulfobacula toluolica Tol2. It holds 22 reactions and 27 genes.
The model file names no subsystems; reactions are grouped by the subsystem or pathway that their identifiers have in BiGG, VMH, KEGG or MetaCyc, so a group may be only a fragment of its pathway.

1. 3-deoxy-D-arabino-heptulosonate 7-phosphate synthetase (DDPA), EC 2.5.1.54
   D-Erythrose 4-phosphate + H2O + Phosphoenolpyruvate => 2-Dehydro-3-deoxy-D-arabino-heptonate 7-phosphate + Phosphate  (cytosol)
   Genes: WP_014956266.1 or WP_014957939.1 or WP_041279660.1

2. 3-dehydroquinate synthase (DHQS), EC 4.2.3.4
   2-Dehydro-3-deoxy-D-arabino-heptonate 7-phosphate => 3-Dehydroquinate + Phosphate  (cytosol)
   Genes: WP_014959242.1

3. 3-dehydroquinate dehydratase, irreversible (DHQTi), EC 4.2.1.10
   3-Dehydroquinate => 3-Dehydroshikimate + H2O  (cytosol)
   Genes: WP_014959057.1

4. Shikimate dehydrogenase (SHK3Dr), EC 1.1.1.282
   3-Dehydroshikimate + H+ + NADPH <=> NADP+ + Shikimate  (cytosol)
   Genes: WP_014957488.1

5. Shikimate kinase (SHKK), EC 2.7.1.71
   ATP + Shikimate => ADP + H+ + Shikimate 5-phosphate  (cytosol)
   Genes: WP_014957486.1

6. 3-phosphoshikimate 1-carboxyvinyltransferase (PSCVT), EC 2.5.1.19
   Phosphoenolpyruvate + Shikimate 5-phosphate <=> 5-O-(1-Carboxyvinyl)-3-phosphoshikimate + Phosphate  (cytosol)
   Genes: WP_014957487.1

7. Chorismate synthase (CHORS), EC 4.2.3.5
   5-O-(1-Carboxyvinyl)-3-phosphoshikimate => Chorismate + Phosphate  (cytosol)
   Genes: WP_014957485.1

8. Anthranilate synthase (ANS), EC 4.1.3.27
   Chorismate + L-Glutamine => Anthranilate + L-Glutamate + H+ + Pyruvate  (cytosol)
   Genes: WP_014957724.1

9. Anthranilate phosphoribosyltransferase (ANPRT), EC 2.4.2.18
   Anthranilate + 5-Phospho-alpha-D-ribose 1-diphosphate => Diphosphate + N-(5-Phospho-D-ribosyl)anthranilate  (cytosol)
   Genes: WP_014956061.1 or WP_014957724.1 or WP_014957725.1

10. Phosphoribosylanthranilate isomerase (irreversible) (PRAIi), EC 5.3.1.24
   N-(5-Phospho-D-ribosyl)anthranilate => 1-(2-Carboxyphenylamino)-1-deoxy-D-ribulose 5-phosphate  (cytosol)
   Genes: WP_014957727.1

11. Indole-3-glycerol-phosphate synthase (IGPS), EC 4.1.1.48
   1-(2-Carboxyphenylamino)-1-deoxy-D-ribulose 5-phosphate + H+ => C'-(3-Indolyl)-glycerol 3-phosphate + CO2 + H2O  (cytosol)
   Genes: WP_014957726.1

12. Tryptophan synthase (indoleglycerol phosphate) (TRPS1), EC 4.2.1.20
   C'-(3-Indolyl)-glycerol 3-phosphate + L-Serine => Glyceraldehyde 3-phosphate + H2O + L-Tryptophan  (cytosol)
   Genes: WP_014959463.1 or (WP_014955863.1 and WP_014959464.1) or (WP_014959463.1 and WP_014959464.1)

13. Tryptophan synthase (indoleglycerol phosphate) (TRPS3), EC 4.2.1.20
   C'-(3-Indolyl)-glycerol 3-phosphate => Glyceraldehyde 3-phosphate + Indole  (cytosol)
   Genes: WP_014959464.1

14. Tryptophan synthase (indole) (TRPS2), EC 4.2.1.20
   Indole + L-Serine => H2O + L-Tryptophan  (cytosol)
   Genes: WP_014955863.1 or WP_014959463.1

15. Phenylalanine transaminase (PHETA1), EC 2.6.1.9
   2-Oxoglutarate + L-Phenylalanine <=> L-Glutamate + Phenylpyruvate  (cytosol)
   Genes: WP_014955828.1 or WP_014956283.1 or WP_014957017.1 or WP_014958494.1

16. Tyrosine transaminase (TYRTA), EC 2.6.1.1, 2.6.1.5, 2.6.1.57
   2-Oxoglutarate + L-Tyrosine <=> 3-(4-Hydroxyphenyl)pyruvate + L-Glutamate  (cytosol)
   Genes: WP_014955828.1 or WP_014956283.1 or WP_014957017.1 or WP_014958494.1

17. Indolepyruvate ferredoxin oxidoreductase (hydroxyphenylpyvurate) (IOR3b)
   3-(4-Hydroxyphenyl)pyruvate + CoA + Ferredoxin (oxidized form 4:2) <=> CO2 + H+ + 4 Hydroxyphenylacetyl CoA C29H42N7O18P3S + Ferredoxin (reduced form 4:2)  (cytosol)
   Genes: (WP_014955815.1 and WP_014959059.1) or (WP_014958194.1 and WP_014958195.1)

18. Indolepyruvate ferredoxin oxidoreductase (phenylpyvurate) (IOR2b)
   CoA + Phenylpyruvate + Ferredoxin (oxidized form 4:2) <=> CO2 + H+ + Phenylacetyl-CoA + Ferredoxin (reduced form 4:2)  (cytosol)
   Genes: (WP_014955815.1 and WP_014959059.1) or (WP_014958194.1 and WP_014958195.1)

19. Indolepyruvate ferredoxin oxidoreductase (IORb)
   CoA + Indolepyruvate + Ferredoxin (oxidized form 4:2) <=> CO2 + H+ + Ferredoxin (reduced form 4:2) + S-2-(indol-3-yl)acetyl-CoA  (cytosol)
   Genes: (WP_014955815.1 and WP_014959059.1) or (WP_014958194.1 and WP_014958195.1)

20. Chorismate mutase (CHORM), EC 5.4.99.5
   Chorismate => Prephenate  (cytosol)
   Genes: WP_014956415.1 or WP_014957489.1 or WP_014957939.1

21. Prephenate dehydrogenase (PPND), EC 1.3.1.12
   NAD+ + Prephenate => 3-(4-Hydroxyphenyl)pyruvate + CO2 + NADH  (cytosol)
   Genes: WP_014956415.1

22. Prephenate dehydratase (PPNDH), EC 4.2.1.91
   H+ + Prephenate => CO2 + H2O + Phenylpyruvate  (cytosol)
   Genes: WP_014957489.1

Genes: WP_014956061.1, WP_014957724.1, WP_014957725.1, WP_014956415.1, WP_014957489.1, WP_014957939.1, WP_014957485.1, WP_014956266.1, WP_041279660.1, WP_014959242.1, WP_014959057.1, WP_014957726.1, WP_014955815.1, WP_014959059.1, WP_014958194.1, WP_014958195.1, WP_014955828.1, WP_014956283.1, WP_014957017.1, WP_014958494.1, WP_014957727.1, WP_014957487.1, WP_014957488.1, WP_014957486.1, WP_014959463.1, WP_014955863.1, WP_014959464.1